# Coenzyme metabolism > NAD/NADP biosynthesis > de-novo pathway > quinolinate phosphoribosyl transferase

Organism: Chlamydomonas reinhardtii
Source: MapMan bin assignment (PLAZA 5.0)

Genes assigned to this bin (1):
- CHLRE_02g141200v5 (nicotinate-nucleotide diphosphorylase (carboxylating))

Identifier: 7.9.1.3
Parent bin: Coenzyme metabolism > NAD/NADP biosynthesis > de-novo pathway
